A KEGG organism pathway
Organism: Brevibacterium linens BS258 (Prokaryotes > Bacteria > Actinomycetota > Brevibacterium)
The steps and any description are KEGG's general ones. This genome's genes are matched to them by orthology.

[Reactions]
  D-Glucose 1-phosphate <=> D-Glucose 6-phosphate (R08639, EC 5.4.2.2). Catalysed by phosphoglucomutase: A2T55_02900.
  D-Glucose 6-phosphate <=> 1D-myo-Inositol 3-phosphate (R07324, EC 5.5.1.4). Catalysed by myo-inositol-1-phosphate synthase: A2T55_06510.
  1D-myo-Inositol 3-phosphate => myo-Inositol. 1D-myo-Inositol 3-phosphate + H2O <=> myo-Inositol + Orthophosphate (R01187, EC 3.1.3.25). Catalysed by myo-inositol-1(or 4)-monophosphatase: A2T55_02570.
  D-Glucose => D-Glucose 6-phosphate. ATP + D-Glucose <=> ADP + D-Glucose 6-phosphate (R00299, EC 2.7.1.2). Catalysed by glucokinase: A2T55_03260.

This pathway is Streptomycin biosynthesis - Brevibacterium linens BS258.
KEGG pathway bly00521
Class: Metabolism > Biosynthesis of other secondary metabolites
